Organism: Aegilops tauschii
Source: MapMan bin assignment (PLAZA 5.0)

Component a/SPO11 (1):
AET7Gv20751300

Component b/MTOP6b (1):
AET7Gv20996300

Accessory component MIDGET (1):
AET6Gv20302700

Accessory component RHL1 (1):
AET7Gv21352000

MapMan bin: Cell cycle organisation > mitosis and meiosis > meiotic recombination > meiotic double strand break initiation > meiotic topoisomerase-VI complex
Identifier: 13.3.5.2.1
Parent bin: Cell cycle organisation > mitosis and meiosis > meiotic recombination > meiotic double strand break initiation
Child terms with annotated genes: Cell cycle organisation > mitosis and meiosis > meiotic recombination > meiotic double strand break initiation > meiotic topoisomerase-VI complex > component a/SPO11 (1); Cell cycle organisation > mitosis and meiosis > meiotic recombination > meiotic double strand break initiation > meiotic topoisomerase-VI complex > component b/MTOP6b (1); Cell cycle organisation > mitosis and meiosis > meiotic recombination > meiotic double strand break initiation > meiotic topoisomerase-VI complex > accessory component MIDGET (1); Cell cycle organisation > mitosis and meiosis > meiotic recombination > meiotic double strand break initiation > meiotic topoisomerase-VI complex > accessory component RHL1 (1)
